Organism: Callithrix jacchus

Receptors in cell-cell communication lists:
- FPR1: listed by ConnectomeDB2025; inferred from the human pair; PMID 15210802

Ligand: CTSG